TRNA-queuosine biosynthesis in Bremerella cremea

Class: tRNA modification. Proteins placed by automatic annotation (unreviewed entries).

Member: preQ1 synthase (EC 1.7.1.13). Genes: queF (DTL42_12505, A0A368KUP5)
  7-aminomethyl-7-carbaguanine + 2 NADP(+) = 7-cyano-7-carbaguanine + 2 NADPH + 3 H(+) [RHEA:13409]
Member: tRNA-guanosine(34) preQ1 transglycosylase (EC 2.4.2.29). Genes: tgt (DTL42_20650, A0A368KM83)
  7-aminomethyl-7-carbaguanine + guanosine(34) in tRNA = 7-aminomethyl-7-carbaguanosine(34) in tRNA + guanine [RHEA:24104]
Member: S-adenosylmethionine:tRNA ribosyltransferase-isomerase (EC 2.4.99.17). Genes: queA (DTL42_04475, A0A368KVG9)
  7-aminomethyl-7-carbaguanosine(34) in tRNA + S-adenosyl-L-methionine = epoxyqueuosine(34) in tRNA + adenine + L-methionine + 2 H(+) [RHEA:32155]
